Pathway: Phosphotransferase system (PTS) - Ruegeria sp. THAF33
KEGG pathway rut02060
Organism: Ruegeria sp. THAF33 (Prokaryotes > Bacteria > Alphaproteobacteria > Ruegeria)
Genes are placed on KEGG's reference pathway by orthology. The organism may not use every step.
Class: Environmental Information Processing > Membrane transport

The phosphoenolpyruvate (PEP)-dependent phosphotransferase system (PTS) is a major mechanism used by bacteria for uptake of carbohydrates, particularly hexoses, hexitols, and disaccharides, where the source of energy is from PEP. The PTS consists of two general components, enzyme I (EI) and histidine phosphocarrier protein (HPr), and of membrane-bound sugar specific permeases (enzymes II). Each enzyme II (EII) complex consists of one or two hydrophobic integral membrane domains (domains C and D) and two hydrophilic domains (domains A and B). EII complexes may exist as distinct proteins or as a single multidomain protein. The PTS catalyzes the uptake of carbohydrates and their conversion into their respective phosphoesters during transport. There are four successive phosphoryl transfers in the PTS. Initial autophosphorylation of EI, using PEP as a substrate, is followed by transfer of the phosphoryl group from EI to HPr. EIIA catalyzes the self-phosphoryl transfer from HPr after which the phosphoryl group is transferred to histidine or cysteine residues of EIIB. The sugar is transported through the membrane-bound EIIC and is phosphorylated by the appropriate sugar-specific EIIB.

[Interactions and regulation (reference wiring, genes placed by orthology)]
* ptsO activates manX by phosphorylation.
* manX is linked to D-Mannose 6-phosphate (relation type not given).
* D-Mannose is linked to manX (relation type not given).
* Nitrogen is linked to ptsN (relation type not given).

[Genes]
* ptsO (FIU92_02835): Phosphocarrier protein NPr [K02784]
* manX (FIU92_02830): PTS system mannose-specific EIIAB component [K02793; EC 2.7.1.191]
* ptsI (FIU92_03825): Phosphoenolpyruvate-protein phosphotransferase [K08484; EC 2.7.3.9]
* ptsN (FIU92_17340): Nitrogen regulatory protein [K02806; EC 2.7.1.-]
